# External stimuli response > temperature > cold response > ICE-CBF cold acclimation transcriptional cascade

Organism: Panicum hallii
Source: MapMan bin assignment (PLAZA 5.0)

External stimuli response > temperature > cold response > ICE-CBF cold acclimation transcriptional cascade > transcription factor (ICE1/2) (2):
Pahal.5G032700, Pahal.8G191900

Identifier: 26.4.3.4
Parent bin: External stimuli response > temperature > cold response
Child terms with annotated genes: External stimuli response > temperature > cold response > ICE-CBF cold acclimation transcriptional cascade > transcription factor (ICE1/2) (2)
